Fatty acid degradation - Proteus sp. CD3
KEGG pathway prot00071
Organism: Proteus sp. CD3 (Prokaryotes > Bacteria > Enterobacteria > Proteus)
Projected from a reference pathway through KEGG orthologs, so not all of it need apply to this organism.
Class: Metabolism > Lipid metabolism

[beta-Oxidation (module M00087, complete in this genome)]
1) Palmitoyl-CoA => trans-Hexadec-2-enoyl-CoA. Palmitoyl-CoA + FAD <=> trans-Hexadec-2-enoyl-CoA + FADH2 (R01279, EC 1.3.99.-). Catalysed by acyl-CoA dehydrogenase: fadE (BTA34_03260).
2) trans-Hexadec-2-enoyl-CoA <=> (S)-3-Hydroxyhexadecanoyl-CoA. (S)-3-Hydroxyhexadecanoyl-CoA <=> trans-Hexadec-2-enoyl-CoA + H2O (R04738, EC 4.2.1.17). Catalysed by 3-hydroxyacyl-CoA dehydrogenase / enoyl-CoA hydratase / 3-hydroxybutyryl-CoA epimerase: BTA34_10690; 3-hydroxyacyl-CoA dehydrogenase / enoyl-CoA hydratase / 3-hydroxybutyryl-CoA epimerase / enoyl-CoA isomerase: BTA34_00735.
3) (S)-3-Hydroxyhexadecanoyl-CoA <=> 3-Oxopalmitoyl-CoA. (S)-3-Hydroxyhexadecanoyl-CoA + NAD+ <=> 3-Oxopalmitoyl-CoA + NADH + H+ (R04737, EC 1.1.1.35). Catalysed by 3-hydroxyacyl-CoA dehydrogenase / enoyl-CoA hydratase / 3-hydroxybutyryl-CoA epimerase: BTA34_10690; 3-hydroxyacyl-CoA dehydrogenase / enoyl-CoA hydratase / 3-hydroxybutyryl-CoA epimerase / enoyl-CoA isomerase: BTA34_00735.
4) 3-Oxopalmitoyl-CoA <=> Tetradecanoyl-CoA + Acetyl-CoA. Tetradecanoyl-CoA + Acetyl-CoA <=> CoA + 3-Oxopalmitoyl-CoA (R03991, EC 2.3.1.16). Catalysed by acetyl-CoA acyltransferase: fadA (BTA34_00730), BTA34_10695.
5) Tetradecanoyl-CoA => trans-Tetradec-2-enoyl-CoA. Tetradecanoyl-CoA + FAD <=> trans-Tetradec-2-enoyl-CoA + FADH2 (R03990, EC 1.3.99.-). Catalysed by acyl-CoA dehydrogenase: fadE.
6) trans-Tetradec-2-enoyl-CoA <=> (S)-3-Hydroxytetradecanoyl-CoA. (S)-3-Hydroxytetradecanoyl-CoA <=> trans-Tetradec-2-enoyl-CoA + H2O (R04740, EC 4.2.1.17). Catalysed by 3-hydroxyacyl-CoA dehydrogenase / enoyl-CoA hydratase / 3-hydroxybutyryl-CoA epimerase: BTA34_10690; 3-hydroxyacyl-CoA dehydrogenase / enoyl-CoA hydratase / 3-hydroxybutyryl-CoA epimerase / enoyl-CoA isomerase: BTA34_00735.
7) (S)-3-Hydroxytetradecanoyl-CoA <=> 3-Oxotetradecanoyl-CoA. (S)-3-Hydroxytetradecanoyl-CoA + NAD+ <=> 3-Oxotetradecanoyl-CoA + NADH (R04739, EC 1.1.1.35). Catalysed by 3-hydroxyacyl-CoA dehydrogenase / enoyl-CoA hydratase / 3-hydroxybutyryl-CoA epimerase: BTA34_10690; 3-hydroxyacyl-CoA dehydrogenase / enoyl-CoA hydratase / 3-hydroxybutyryl-CoA epimerase / enoyl-CoA isomerase: BTA34_00735.
8) 3-Oxotetradecanoyl-CoA <=> Lauroyl-CoA + Acetyl-CoA. Lauroyl-CoA + Acetyl-CoA <=> CoA + 3-Oxotetradecanoyl-CoA (R03858, EC 2.3.1.16). Catalysed by acetyl-CoA acyltransferase: fadA, BTA34_10695.
9) Lauroyl-CoA => 2-trans-Dodecenoyl-CoA. Lauroyl-CoA + FAD <=> 2-trans-Dodecenoyl-CoA + FADH2 (R03857, EC 1.3.99.-). Catalysed by acyl-CoA dehydrogenase: fadE.
10) 2-trans-Dodecenoyl-CoA <=> (S)-3-Hydroxydodecanoyl-CoA. (S)-3-Hydroxydodecanoyl-CoA <=> 2-trans-Dodecenoyl-CoA + H2O (R04170, EC 4.2.1.17). Catalysed by 3-hydroxyacyl-CoA dehydrogenase / enoyl-CoA hydratase / 3-hydroxybutyryl-CoA epimerase: BTA34_10690; 3-hydroxyacyl-CoA dehydrogenase / enoyl-CoA hydratase / 3-hydroxybutyryl-CoA epimerase / enoyl-CoA isomerase: BTA34_00735.
11) (S)-3-Hydroxydodecanoyl-CoA <=> 3-Oxododecanoyl-CoA. (S)-3-Hydroxydodecanoyl-CoA + NAD+ <=> 3-Oxododecanoyl-CoA + NADH + H+ (R04741, EC 1.1.1.35). Catalysed by 3-hydroxyacyl-CoA dehydrogenase / enoyl-CoA hydratase / 3-hydroxybutyryl-CoA epimerase: BTA34_10690; 3-hydroxyacyl-CoA dehydrogenase / enoyl-CoA hydratase / 3-hydroxybutyryl-CoA epimerase / enoyl-CoA isomerase: BTA34_00735.
12) 3-Oxododecanoyl-CoA <=> Decanoyl-CoA + Acetyl-CoA. Decanoyl-CoA + Acetyl-CoA <=> CoA + 3-Oxododecanoyl-CoA (R04742, EC 2.3.1.16). Catalysed by acetyl-CoA acyltransferase: fadA, BTA34_10695.
13) Decanoyl-CoA => trans-Dec-2-enoyl-CoA. Decanoyl-CoA + FAD <=> trans-Dec-2-enoyl-CoA + FADH2 (R04754, EC 1.3.99.-). Catalysed by acyl-CoA dehydrogenase: fadE.
14) trans-Dec-2-enoyl-CoA <=> (S)-Hydroxydecanoyl-CoA. (S)-Hydroxydecanoyl-CoA <=> trans-Dec-2-enoyl-CoA + H2O (R04744, EC 4.2.1.17). Catalysed by 3-hydroxyacyl-CoA dehydrogenase / enoyl-CoA hydratase / 3-hydroxybutyryl-CoA epimerase: BTA34_10690; 3-hydroxyacyl-CoA dehydrogenase / enoyl-CoA hydratase / 3-hydroxybutyryl-CoA epimerase / enoyl-CoA isomerase: BTA34_00735.
15) (S)-Hydroxydecanoyl-CoA <=> 3-Oxodecanoyl-CoA. Reaction R04743. No gene is listed for this step.
16) 3-Oxodecanoyl-CoA <=> Octanoyl-CoA + Acetyl-CoA. Octanoyl-CoA + Acetyl-CoA <=> CoA + 3-Oxodecanoyl-CoA (R03778, EC 2.3.1.16). Catalysed by acetyl-CoA acyltransferase: fadA, BTA34_10695.
17) Octanoyl-CoA => trans-Oct-2-enoyl-CoA. Octanoyl-CoA + FAD <=> trans-Oct-2-enoyl-CoA + FADH2 (R03777, EC 1.3.99.-). Catalysed by acyl-CoA dehydrogenase: fadE.
18) trans-Oct-2-enoyl-CoA <=> (S)-3-Hydroxyoctanoyl-CoA. (S)-3-Hydroxyoctanoyl-CoA <=> trans-Oct-2-enoyl-CoA + H2O (R04746, EC 4.2.1.17). Catalysed by 3-hydroxyacyl-CoA dehydrogenase / enoyl-CoA hydratase / 3-hydroxybutyryl-CoA epimerase: BTA34_10690; 3-hydroxyacyl-CoA dehydrogenase / enoyl-CoA hydratase / 3-hydroxybutyryl-CoA epimerase / enoyl-CoA isomerase: BTA34_00735.
19) (S)-3-Hydroxyoctanoyl-CoA <=> 3-Oxooctanoyl-CoA. (S)-3-Hydroxyoctanoyl-CoA + NAD+ <=> 3-Oxooctanoyl-CoA + NADH + H+ (R04745, EC 1.1.1.35). Catalysed by 3-hydroxyacyl-CoA dehydrogenase / enoyl-CoA hydratase / 3-hydroxybutyryl-CoA epimerase: BTA34_10690; 3-hydroxyacyl-CoA dehydrogenase / enoyl-CoA hydratase / 3-hydroxybutyryl-CoA epimerase / enoyl-CoA isomerase: BTA34_00735.
20) 3-Oxooctanoyl-CoA <=> Hexanoyl-CoA + Acetyl-CoA. Hexanoyl-CoA + Acetyl-CoA <=> CoA + 3-Oxooctanoyl-CoA (R04747, EC 2.3.1.16). Catalysed by acetyl-CoA acyltransferase: fadA, BTA34_10695.
21) Hexanoyl-CoA => trans-Hex-2-enoyl-CoA. Hexanoyl-CoA + FAD <=> trans-Hex-2-enoyl-CoA + FADH2 (R04751, EC 1.3.99.-). Catalysed by acyl-CoA dehydrogenase: fadE.
22) trans-Hex-2-enoyl-CoA <=> (S)-Hydroxyhexanoyl-CoA. (S)-Hydroxyhexanoyl-CoA <=> trans-Hex-2-enoyl-CoA + H2O (R04749, EC 4.2.1.17). Catalysed by 3-hydroxyacyl-CoA dehydrogenase / enoyl-CoA hydratase / 3-hydroxybutyryl-CoA epimerase: BTA34_10690; 3-hydroxyacyl-CoA dehydrogenase / enoyl-CoA hydratase / 3-hydroxybutyryl-CoA epimerase / enoyl-CoA isomerase: BTA34_00735.
23) (S)-Hydroxyhexanoyl-CoA <=> 3-Oxohexanoyl-CoA. (S)-Hydroxyhexanoyl-CoA + NAD+ <=> 3-Oxohexanoyl-CoA + NADH + H+ (R04748, EC 1.1.1.35). Catalysed by 3-hydroxyacyl-CoA dehydrogenase / enoyl-CoA hydratase / 3-hydroxybutyryl-CoA epimerase: BTA34_10690; 3-hydroxyacyl-CoA dehydrogenase / enoyl-CoA hydratase / 3-hydroxybutyryl-CoA epimerase / enoyl-CoA isomerase: BTA34_00735.
24) 3-Oxohexanoyl-CoA <=> Butanoyl-CoA + Acetyl-CoA. Acetyl-CoA + Butanoyl-CoA <=> CoA + 3-Oxohexanoyl-CoA (R01177, EC 2.3.1.16). Catalysed by acetyl-CoA acyltransferase: fadA, BTA34_10695.
25) Butanoyl-CoA => Crotonoyl-CoA. Butanoyl-CoA + FAD <=> FADH2 + Crotonoyl-CoA (R01175, EC 1.3.99.-). Catalysed by acyl-CoA dehydrogenase: fadE.
26) Crotonoyl-CoA <=> (S)-3-Hydroxybutanoyl-CoA. (S)-3-Hydroxybutanoyl-CoA <=> Crotonoyl-CoA + H2O (R03026, EC 4.2.1.17). Catalysed by 3-hydroxyacyl-CoA dehydrogenase / enoyl-CoA hydratase / 3-hydroxybutyryl-CoA epimerase: BTA34_10690; 3-hydroxyacyl-CoA dehydrogenase / enoyl-CoA hydratase / 3-hydroxybutyryl-CoA epimerase / enoyl-CoA isomerase: BTA34_00735.
27) (S)-3-Hydroxybutanoyl-CoA <=> Acetoacetyl-CoA. (S)-3-Hydroxybutanoyl-CoA + NAD+ <=> Acetoacetyl-CoA + NADH + H+ (R01975, EC 1.1.1.35). Catalysed by 3-hydroxyacyl-CoA dehydrogenase / enoyl-CoA hydratase / 3-hydroxybutyryl-CoA epimerase: BTA34_10690; 3-hydroxyacyl-CoA dehydrogenase / enoyl-CoA hydratase / 3-hydroxybutyryl-CoA epimerase / enoyl-CoA isomerase: BTA34_00735.
28) Acetoacetyl-CoA <=> Acetyl-CoA. 2 Acetyl-CoA <=> CoA + Acetoacetyl-CoA (R00238, EC 2.3.1.16). Catalysed by acetyl-CoA acyltransferase: fadA, BTA34_10695.

[Further reactions]
Hexadecanoic acid <=> Palmitoyl-CoA. ATP + Hexadecanoic acid + CoA <=> AMP + Palmitoyl-CoA + Diphosphate (R01280, EC 6.2.1.3). Catalysed by long-chain-fatty-acid---CoA ligase: BTA34_08275, BTA34_11870.
(S)-3-Hydroxybutanoyl-CoA <=> (R)-3-Hydroxybutanoyl-CoA (R03276, EC 5.1.2.3). Catalysed by 3-hydroxyacyl-CoA dehydrogenase / enoyl-CoA hydratase / 3-hydroxybutyryl-CoA epimerase: BTA34_10690; 3-hydroxyacyl-CoA dehydrogenase / enoyl-CoA hydratase / 3-hydroxybutyryl-CoA epimerase / enoyl-CoA isomerase: BTA34_00735.
Acyl-carrier protein + Long-chain fatty acid <=> Long-chain acyl-[acyl-carrier protein]. ATP + Long-chain fatty acid + Acyl-carrier protein <=> AMP + Diphosphate + Long-chain acyl-[acyl-carrier protein] (R01406, EC 6.2.1.20). Catalysed by acyl-[acyl-carrier-protein]-phospholipid O-acyltransferase / long-chain-fatty-acid--[acyl-carrier-protein] ligase: BTA34_03370.
cis,cis-3,6-Dodecadienoyl-CoA <=> trans,cis-Lauro-2,6-dienoyl-CoA (R04756, EC 5.3.3.8). Catalysed by 3-hydroxyacyl-CoA dehydrogenase / enoyl-CoA hydratase / 3-hydroxybutyryl-CoA epimerase / enoyl-CoA isomerase: BTA34_00735.
Primary alcohol <=> Aldehyde. Primary alcohol + NAD+ <=> Aldehyde + NADH + H+ (R00623, EC 1.1.1.1). Catalysed by S-(hydroxymethyl)glutathione dehydrogenase / alcohol dehydrogenase: BTA34_03810; acetaldehyde dehydrogenase / alcohol dehydrogenase: BTA34_08915; alcohol dehydrogenase: BTA34_04520.
Aldehyde <=> Fatty acid. Aldehyde + NAD+ + H2O <=> Fatty acid + NADH + H+ (R00631, EC 1.2.1.3). Catalysed by aldehyde dehydrogenase (NAD+): BTA34_12005.

[Compounds on the reference map, across all species]
CoA; Acetyl-CoA; Aldehyde; Butanoyl-CoA; Palmitoyl-CoA; Fatty acid; Primary alcohol; Acyl-carrier protein; Hexadecanoic acid; Acetoacetyl-CoA; Reduced rubredoxin; Oxidized rubredoxin; Glutarate; Hexadecanal; Glutaryl-CoA; Long-chain fatty acid; 1-Hexadecanol; Crotonoyl-CoA; (S)-3-Hydroxybutanoyl-CoA; Alkane; Lauroyl-CoA; Octanoyl-CoA; Tetradecanoyl-CoA; L-Palmitoylcarnitine; 2-trans-Dodecenoyl-CoA; omega-Hydroxy fatty acid; (R)-3-Hydroxybutanoyl-CoA; alpha-Hydroxy fatty acid; (S)-3-Hydroxyhexadecanoyl-CoA; 3-Oxopalmitoyl-CoA; (S)-3-Hydroxytetradecanoyl-CoA; 3-Oxotetradecanoyl-CoA; (S)-3-Hydroxydodecanoyl-CoA; 3-Oxododecanoyl-CoA; (S)-Hydroxydecanoyl-CoA; 3-Oxodecanoyl-CoA; (S)-3-Hydroxyoctanoyl-CoA; 3-Oxooctanoyl-CoA; (S)-Hydroxyhexanoyl-CoA; 3-Oxohexanoyl-CoA; Hexanoyl-CoA; trans-Hex-2-enoyl-CoA; trans-Hexadec-2-enoyl-CoA; trans-Tetradec-2-enoyl-CoA; Decanoyl-CoA; trans-Dec-2-enoyl-CoA; trans-Oct-2-enoyl-CoA; trans,cis-Lauro-2,6-dienoyl-CoA; cis,cis-3,6-Dodecadienoyl-CoA; Long-chain acyl-[acyl-carrier protein]

[Modules complete in this genome]
beta-Oxidation, acyl-CoA synthesis (M00086)
beta-Oxidation (M00087)

[Related pathways]
Citrate cycle (TCA cycle); Fatty acid biosynthesis; Glycerolipid metabolism; Glyoxylate and dicarboxylate metabolism; Butanoate metabolism
